# Exopolysaccharide biosynthesis - Staphylococcus capitis subsp. capitis
KEGG pathway scap00543
Organism: Staphylococcus capitis subsp. capitis (Prokaryotes > Bacteria > Bacilli > Staphylococcus)
The steps and any description are KEGG's general ones. This genome's genes are matched to them by orthology.
Class: Metabolism > Glycan biosynthesis and metabolism

Genes
* tagO (AYP1020_0112): putative undecaprenyl-phosphate N-acetylglucosaminyl 1-phosphate transferase [K02851; EC 2.7.8.33, 2.7.8.35]
* icaA (AYP1020_1907): Poly-beta-1,6-N-acetyl-D-glucosamine synthase [K11936; EC 2.4.1.-]
* icaD (AYP1020_1908): Intercellular adhesion protein D [K21461]
* cysE (AYP1020_2277): Serine acetyltransferase [K00640; EC 2.3.1.30]
